Organism: Fusarium austroafricanum. Proteins placed by automatic annotation (unreviewed entries).

Sub-pathway: protoheme from protoporphyrin-IX
Step 1 of 1: protoporphyrin ferrochelatase (EC 4.98.1.1). Genes: F53441_12104 (A0A8H4NR59)
  heme b + 2 H(+) = protoporphyrin IX + Fe(2+) [RHEA:22584]

Pathway: protoheme biosynthesis (porphyrin-containing compound metabolism) in Fusarium austroafricanum.
